Trehalose biosynthesis in Leifsonia xyli subsp. xyli str. CTCB07

Class: Glycan biosynthesis. Proteins placed by automatic annotation (unreviewed entries).

Member: alpha,alpha-trehalose-phosphate synthase (UDP-forming) (EC 2.4.1.15). Genes: otsA (Lxx13230, Q6AEN7)
  D-glucose 6-phosphate + UDP-alpha-D-glucose = alpha,alpha-trehalose 6-phosphate + UDP + H(+) [RHEA:18889]
Member: trehalose-phosphatase (EC 3.1.3.12). Genes: otsB (Lxx13220, Q6AEN8)
  alpha,alpha-trehalose 6-phosphate + H2O = alpha,alpha-trehalose + phosphate [RHEA:23420]
Other members. Genes: treZ (Lxx02200, Q6AH71)
